# Fanconi anemia pathway - Plasmodium gaboni
KEGG pathway pgab03460
Organism: Plasmodium gaboni (Eukaryotes > Protists > Alveolates > Apicomplexans)
Genes are placed on KEGG's reference pathway by orthology. The organism may not use every step.
Only part of this genome's gene assignments is listed here.
Class: Genetic Information Processing > Replication and repair

Interactions and regulation (reference wiring, genes placed by orthology):
  The complex of PGSY75_0918600 [BLM] + PGSY75_1347100 [TOP3] binds PGSY75_0409600 [RFA1]/PGSY75_1442100 [RPA3].

Genes:
  PGSY75_1347100: putative DNA topoisomerase III [K03165; EC 5.6.2.1]
  PGSY75_0409600: replication factor A1 [K07466]
  PGSY75_1442100: replication factor A3 [K10740]
  PGSY75_0726300: putative DNA mismatch repair protein PMS1 [K10858]
  PGSY75_0918600: ATP-dependent DNA helicase Q1 [K10901; EC 5.6.2.4]
